Organism: Halobaculum magnesiiphilum NBRC 109044, genome GCF_019823105.1 (Euryarchaeota); 3 of 8 orthologous groups of one pathway present.

- UbiE, Ubiquinone/menaquinone biosynthesis C-methylase UbiE/MenG (COG2226): K6T50_RS00370 (WP_222607481.1, 220 aa), K6T50_RS01005 (WP_222607597.1, 241 aa), K6T50_RS02440 (WP_222607843.1, 194 aa), K6T50_RS04925 (WP_222608287.1, 239 aa), K6T50_RS05110 (WP_222608322.1, 184 aa), K6T50_RS06240 (WP_222608534.1, 226 aa), K6T50_RS07585 (WP_222606036.1, 372 aa), K6T50_RS08385 (WP_222606178.1, 289 aa), K6T50_RS08760 (WP_222606246.1, 230 aa), K6T50_RS11150 (WP_222606665.1, 244 aa), K6T50_RS11720 (WP_222606770.1, 277 aa), K6T50_RS13140 (WP_222607027.1, 213 aa), K6T50_RS14030 (WP_222607187.1, 234 aa), K6T50_RS15525 (WP_115864277.1, 226 aa)
- CypX, Cytochrome P450 (COG2124; EC 1.14.14.46): K6T50_RS01425 (WP_222607672.1, 486 aa), K6T50_RS03020 (WP_222607952.1, 458 aa), K6T50_RS08130 (WP_222606132.1, 450 aa)
  a C2-C8-saturated long-chain fatty acyl-[ACP] + 2 reduced [flavodoxin] + 3 O2 = 6-carboxyhexanoyl-[ACP] + a fatty aldehyde + 2 oxidized [flavodoxin] + 3 H2O + 3 H(+)
- BirA2, Biotin-protein ligase (COG0340; EC 6.3.4.15): K6T50_RS01815 (WP_222607744.1, 341 aa)
  biotin + L-lysyl-[protein] + ATP = N(6)-biotinyl-L-lysyl-[protein] + AMP + diphosphate + H(+)
Not found in this genome: BioW (COG1424), BioF (COG0156), BioA (COG0161), BioD (COG0132), BioB (COG0502)

Pathway or system: Biotin biosynthesis.
